Propanoate metabolism - Halopseudomonas aestusnigri
KEGG pathway haes00640
Organism: Halopseudomonas aestusnigri (Prokaryotes > Bacteria > other Gammaproteobacteria > Halopseudomonas)
Projected from a reference pathway through KEGG orthologs, so not all of it need apply to this organism.
Class: Metabolism > Carbohydrate metabolism

## Methylcitrate cycle (module M00982, complete in this genome)
Step 1: Oxaloacetate + Propanoyl-CoA <=> 2-Methylcitrate. 2-Methylcitrate + CoA <=> Propanoyl-CoA + Oxaloacetate + H2O (R00931, EC 2.3.3.5). Catalysed by 2-methylcitrate synthase: prpC (LO767_08870).
Step 2: 2-Methylcitrate => 2-Methyl-trans-aconitate. 2-Methylcitrate <=> 2-Methyl-trans-aconitate + H2O (R11263, EC 4.2.1.117). Catalysed by 2-methylcitrate dehydratase (2-methyl-trans-aconitate forming): acnD (LO767_08865).
Step 3: 2-Methyl-trans-aconitate <=> (Z)-But-2-ene-1,2,3-tricarboxylate (R11264, EC 5.3.3.-). Catalysed by 2-methylaconitate isomerase: prpF (LO767_08860).
Step 4: (Z)-But-2-ene-1,2,3-tricarboxylate <=> (2S,3R)-3-Hydroxybutane-1,2,3-tricarboxylate. (2S,3R)-3-Hydroxybutane-1,2,3-tricarboxylate <=> (Z)-But-2-ene-1,2,3-tricarboxylate + H2O (R04425, EC 4.2.1.99). Catalysed by aconitate hydratase 2 / 2-methylisocitrate dehydratase: acnB (LO767_07230); aconitate hydratase A / 2-methylisocitrate dehydratase: acnA (LO767_09585).
Step 5: (2S,3R)-3-Hydroxybutane-1,2,3-tricarboxylate <=> Succinate. (2S,3R)-3-Hydroxybutane-1,2,3-tricarboxylate <=> Pyruvate + Succinate (R00409, EC 4.1.3.30). Catalysed by isocitrate/methylisocitrate lyase: LO767_08085; methylisocitrate lyase: prpB (LO767_08875).
Step 6: Succinate => Fumarate. Quinone + Succinate <=> Hydroquinone + Fumarate (R02164, EC 1.3.5.1). Catalysed by succinate dehydrogenase flavoprotein subunit: sdhA (LO767_08280); succinate dehydrogenase iron-sulfur subunit: LO767_08275; succinate dehydrogenase cytochrome b subunit: sdhC (LO767_08290); succinate dehydrogenase membrane anchor subunit: sdhD (LO767_08285).
Step 7: Fumarate => (S)-Malate. (S)-Malate <=> Fumarate + H2O (R01082, EC 4.2.1.2). Catalysed by fumarate hydratase, class I: LO767_10565; fumarate hydratase, class II: LO767_02355.
Step 8: (S)-Malate => Oxaloacetate. (S)-Malate + Quinone <=> Oxaloacetate + Hydroquinone (R00361, EC 1.1.5.4). Catalysed by malate dehydrogenase (quinone): mqo (LO767_02910).

## Further reactions
- Propenoyl-CoA <=> 3-Hydroxypropionyl-CoA. 3-Hydroxypropionyl-CoA <=> Propenoyl-CoA + H2O (R03045, EC 4.2.1.17). Catalysed by 3-hydroxyacyl-CoA dehydrogenase / enoyl-CoA hydratase / 3-hydroxybutyryl-CoA epimerase: LO767_13400; 3-hydroxyacyl-CoA dehydrogenase / enoyl-CoA hydratase / 3-hydroxybutyryl-CoA epimerase / enoyl-CoA isomerase: fadB (LO767_05210).
- 3-Oxopropanoate => Acetyl-CoA. 3-Oxopropanoate + CoA + NAD+ <=> Acetyl-CoA + CO2 + NADH + H+ (R00705, EC 1.2.1.18, 1.2.1.27). Catalysed by malonate-semialdehyde dehydrogenase (acetylating) / methylmalonate-semialdehyde dehydrogenase: LO767_09975.
- 3-Oxopropanoate => Acetyl-CoA. 3-Oxopropanoate + CoA + NADP+ <=> Acetyl-CoA + CO2 + NADPH + H+ (R00706, EC 1.2.1.18). Catalysed by malonate-semialdehyde dehydrogenase (acetylating) / methylmalonate-semialdehyde dehydrogenase: LO767_09975.
- Propanoyl-CoA <=> Propionyladenylate. Propionyladenylate + CoA <=> AMP + Propanoyl-CoA (R00926, EC 6.2.1.1). Catalysed by acetyl-CoA synthetase: acs (LO767_13385).
- Propionyladenylate <=> Propanoate. ATP + Propanoate <=> Diphosphate + Propionyladenylate (R01354, EC 6.2.1.1). Catalysed by acetyl-CoA synthetase: acs.
- Propanoyl phosphate <=> Propanoyl-CoA. Propanoyl-CoA + Orthophosphate <=> Propanoyl phosphate + CoA (R00921, EC 2.3.1.8). Catalysed by phosphate acetyltransferase: pta (LO767_02045).
- Enzyme N6-(dihydrolipoyl)lysine => Enzyme N6-(lipoyl)lysine. Enzyme N6-(dihydrolipoyl)lysine + NAD+ <=> Enzyme N6-(lipoyl)lysine + NADH + H+ (R07618, EC 1.8.1.4). Catalysed by dihydrolipoyl dehydrogenase: lpdA (LO767_08260).
- Propanoate <=> Propanoyl phosphate. ATP + Propanoate <=> ADP + Propanoyl phosphate (R01353, EC 2.7.2.1). Catalysed by acetate kinase: LO767_02050.
- Propenoyl-CoA => Propanoyl-CoA. Propanoyl-CoA + NADP+ <=> Propenoyl-CoA + NADPH + H+ (R00919, EC 1.3.1.-). Catalysed by acrylyl-CoA reductase (NADPH): LO767_05150.
- 3-Oxopropanoate <=> beta-Alanine. L-Alanine + 3-Oxopropanoate <=> Pyruvate + beta-Alanine (R00907, EC 2.6.1.18). Catalysed by beta-alanine--pyruvate transaminase: LO767_09980, LO767_18115.
- beta-Alanine <=> 3-Oxopropanoate. beta-Alanine + 2-Oxoglutarate <=> 3-Oxopropanoate + L-Glutamate (R00908, EC 2.6.1.19). Catalysed by 4-aminobutyrate aminotransferase: LO767_12230.
- Acetyl-CoA => Malonyl-CoA. ATP + Acetyl-CoA + HCO3- <=> ADP + Orthophosphate + Malonyl-CoA (R00742, EC 6.4.1.2). Catalysed by acetyl-CoA carboxylase, biotin carboxylase subunit: accC (LO767_11470); acetyl-CoA carboxylase carboxyl transferase subunit alpha: accA (LO767_11790); acetyl-CoA carboxylase carboxyl transferase subunit beta: accD (LO767_06100); acetyl-CoA carboxylase biotin carboxyl carrier protein: accB (LO767_11465).
- (S)-Methylmalonate semialdehyde => Propanoyl-CoA. (S)-Methylmalonate semialdehyde + CoA + NAD+ <=> Propanoyl-CoA + CO2 + NADH + H+ (R00935, EC 1.2.1.27). Catalysed by malonate-semialdehyde dehydrogenase (acetylating) / methylmalonate-semialdehyde dehydrogenase: LO767_09975.
- Succinate <=> Succinyl-CoA. ATP + Succinate + CoA <=> ADP + Orthophosphate + Succinyl-CoA (R00405, EC 6.2.1.5). Catalysed by succinyl-CoA synthetase alpha subunit: sucD (LO767_08250); succinyl-CoA synthetase beta subunit: sucC (LO767_08255).

## Modules complete in this genome
- Methylcitrate cycle (M00982)
